FMN biosynthesis in Gimesia fumaroli

Class: Cofactor biosynthesis. Proteins placed by automatic annotation (unreviewed entries).

Sub-pathway: FMN from riboflavin (ATP route)
Step 1 of 1: riboflavin kinase (EC 2.7.1.26); FAD synthase (EC 2.7.7.2). Genes: ribF (Enr17x_25180, A0A518IBJ1)
  riboflavin + ATP = FMN + ADP + H(+) [RHEA:14357]
  FMN + ATP + H(+) = FAD + diphosphate [RHEA:17237]
